Transport, Outer Membrane in Allofustis seminis DSM 15817
Subsystem of EMBL GEMs Allofustis seminis DSM 15817, a genome-scale metabolic model of Allofustis seminis DSM 15817. It holds 4 reactions.
The model file names no subsystems; reactions are grouped by the subsystem or pathway that their identifiers have in BiGG, VMH, KEGG or MetaCyc, so a group may be only a fragment of its pathway.

1. 2-oxobutanoate transport via diffusion (extracellular to periplasm)
   2-Oxobutanoate [extracellular space] <-> 2-Oxobutanoate [periplasm]

2. Fe-enterobactin transport via ton system (extracellular)
   Fe-enterobactin [extracellular space] + H+ [periplasm] -> H+ [cytosol] + Fe-enterobactin [periplasm]

3. 4-hydroxyphenylacetate transport via diffusion (extracellular to periplasm)
   4-Hydroxyphenylacetate [extracellular space] <-> 4-Hydroxyphenylacetate [periplasm]

4. Salmochelin S4 Fe III transport via ton system extracellular
   H+ [periplasm] + Salmochelin-S4-Fe-III [extracellular space] -> H+ [cytosol] + Salmochelin-S4-Fe-III [periplasm]